# Protein modification > phosphorylation > CAMK protein kinase superfamily > SNF1-related SnRK1 kinase complex > regulatory subunit gamma

Organism: Brassica napus
Source: MapMan bin assignment (PLAZA 5.0)

Genes assigned to this bin (8):
A01p25670, A02p16170, A06p19130, A07p36250, C01p32240, C02p26950, C06p43610, C08p23570

Identifier: 18.4.5.1.3
Parent bin: Protein modification > phosphorylation > CAMK protein kinase superfamily > SNF1-related SnRK1 kinase complex
